Measles - Papio anubis (olive baboon)
KEGG pathway panu05162
Organism: Papio anubis (olive baboon) (Eukaryotes > Animals > Mammals > Primates)
The steps and any description are KEGG's general ones. This genome's genes are matched to them by orthology.
Class: Human Diseases > Infectious disease: viral

## Interactions and regulation (reference wiring, genes placed by orthology)
- Key: -> activation, -| inhibition, => induced expression, =| repressed expression, --- binding, -+- dissociation, ..> indirect effect, -/- lost interaction, ... state change.
- CD46 group (CD46, 108582425 [CD46], 116272447 [CD46], 116273280 [CD46]) --- MSN
- RIGI -> MAVS
- MAVS -> TRAF3; CHUK/IKBKB
- TRAF3 -> the complex of IKBKE + TBK1
- the complex of IKBKE + TBK1 -> IRF3 (phosphorylation)
- IRF3 => 101016516 [IFNA] group (101016516 [IFNA], 101017918 [IFNA], 101018287 [IFNA], 101018652 [IFNA], 101019008 [IFNA], 101019380 [IFNA], 101021706 [IFNA], 101023118 [IFNA], 101023828 [IFNA], 116270026 [IFNA]); IFNB1
- CHUK/IKBKB -> NFKBIB/NFKBIA
- IFIH1 -> MAVS
- NFKB1/RELA => 101016516 [IFNA] group; IFNB1
- TLR2/TLR4 -> MYD88
- MYD88 -> IRAK1/IRAK4
- IRAK1/IRAK4 -> TRAF6
- TRAF6 -> the complex of MAP3K7 + TAB2
- the complex of MAP3K7 + TAB2 -> CHUK/IKBKB (phosphorylation)
- the complex of MAP3K7 + TAB2 -> MAPK10/MAPK8/MAPK9 (indirect effect)
- MAPK10/MAPK8/MAPK9 -> JUN/FOS
- JUN/FOS => IL1A/IL1B; IL6; IL12A/IL12B
- TLR7/TLR9 -> MYD88
- IRAK1/IRAK4 -> IRF7
- IRF7 => 101016516 [IFNA] group; IFNB1
- IFNB1 group (IFNB1, 101016516 [IFNA], 101017918 [IFNA], 101018287 [IFNA], 101018652 [IFNA], 101019008 [IFNA], 101019380 [IFNA], 101021706 [IFNA], 101023118 [IFNA], 101023828 [IFNA], 116270026 [IFNA]) -> IFNAR1/IFNAR2
- IFNAR1/IFNAR2 --- JAK1/TYK2
- JAK1/TYK2 -> STAT1/STAT2 (phosphorylation)
- STAT1/STAT2 --- IRF9
- IRF9 => OAS1/OAS2/OAS3; ADAR; MX1/MX2; EIF2AK2
- RACK1 --- IFNAR1/IFNAR2; STAT1/STAT2
- TNFAIP3 -| TRAF6
- NFKB1/RELA => IL1A/IL1B; IL6; IL12A/IL12B
- EIF2AK2 phosphorylates EIF2S1
- RCHY1 -| TP53 (ubiquitination)
- TP73 => BBC3
- TRADD -> FADD
- FADD -> CASP8
- CASP8 -> CASP3; BID
- BID -> BAK1
- BAD -| BCL2; BCL2L1
- BCL2 -| BAK1
- 100997503 [CYC] group (100997503 [CYC], 100997529 [CYC], 101008579 [CYC], 101014039 [CYC], 101014473 [CYC], 101019410 [CYC], 101020480 [CYC], 101021327 [CYC], 101021349 [CYC], 101025906 [CYC], 103878393 [CYC], 108582823 [CYC]) -> CASP9
- CASP9 -> CASP3
- APAF1 -> CASP9
- CDKN1B -| the complex of CCND1 group (CCND1, CCND2, CCND3, CCNE1, CCNE2) + CDK4/CDK6/CDK2
- IL2 -> IL2RA/IL2RB/IL2RG
- IL2RA/IL2RB/IL2RG --- JAK1/JAK3
- JAK1/JAK3 -> STAT3/STAT5B/100998364 [STAT5A] (phosphorylation)
- CD28 -> PIK3R1 group (PIK3R1, PIK3R3, PIK3R2, PIK3CD, PIK3CA, PIK3CB) (indirect effect)
- PIK3R1 group -> Phosphatidylinositol-3,4,5-trisphosphate
- Phosphatidylinositol-3,4,5-trisphosphate -> AKT2/AKT3/AKT1
- AKT2/AKT3/AKT1 -| GSK3B (phosphorylation)
- CBLB -| PIK3R1 group (ubiquitination)
- SLAMF1 -| IL12A/IL12B (repression)
- FCGR2B -| IL12A/IL12B (repression)

## Genes
- PIK3CD (101002278): LOW QUALITY PROTEIN: phosphatidylinositol 4,5-bisphosphate 3-kinase catalytic subunit delta isoform [K00922; EC 2.7.1.153]
- PIK3CA (101004976): phosphatidylinositol 4,5-bisphosphate 3-kinase catalytic subunit alpha isoform isoform X1 [K00922; EC 2.7.1.153]
- PIK3CB (101008699): phosphatidylinositol 4,5-bisphosphate 3-kinase catalytic subunit beta isoform isoform X1 [K00922; EC 2.7.1.153]
- APAF1 (101023208): apoptotic protease-activating factor 1 isoform X1 [K02084]
- CDK4 (101011004): cyclin-dependent kinase 4 [K02089; EC 2.7.11.22]
- CDK6 (101013902): cyclin-dependent kinase 6 isoform X1 [K02091; EC 2.7.11.22]
- BAD (101012551): bcl2-associated agonist of cell death [K02158]
- BCL2 (101026183): apoptosis regulator Bcl-2 isoform X3 [K02161]
- CASP3 (101023728): caspase-3 isoform X2 [K02187; EC 3.4.22.56]
- CDK2 (101025892): cyclin-dependent kinase 2 isoform X2 [K02206; EC 2.7.11.22]
- FADD (101017433): FAS-associated death domain protein [K02373]
- NFKB1 (101026781): nuclear factor NF-kappa-B p105 subunit isoform X6 [K02580]
- NFKBIB (100998839): NF-kappa-B inhibitor beta isoform X2 [K02581]
- PIK3R1 (100510873): phosphatidylinositol 3-kinase regulatory subunit alpha isoform X4 [K02649]
- PIK3R3 (101002971): phosphatidylinositol 3-kinase regulatory subunit gamma isoform X1 [K02649]
- PIK3R2 (101009981): phosphatidylinositol 3-kinase regulatory subunit beta [K02649]
- GSK3B (100998800): glycogen synthase kinase-3 beta isoform X1 [K03083; EC 2.7.11.26]
- CSNK2A1 (101002737): casein kinase II subunit alpha isoform X2 [K03097; EC 2.7.11.1]
- CSNK2A2 (101013938): casein kinase II subunit alpha' isoform X1 [K03097; EC 2.7.11.1]
- TRADD (101006641): tumor necrosis factor receptor type 1-associated DEATH domain protein isoform X2 [K03171]
- TRAF3 (101015482): TNF receptor-associated factor 3 isoform X1 [K03174]
- TRAF6 (101002649): TNF receptor-associated factor 6 [K03175; EC 2.3.2.27]
- EIF2S1 (101025391): eukaryotic translation initiation factor 2 subunit 1 [K03237]
- EIF3H (100997363): translation initiation factor 3 subunit H [K03247]
- HSPA6 (101009582): LOW QUALITY PROTEIN: heat shock 70 kDa protein 6 [K03283]
- HSPA8 (101024987): heat shock cognate 71 kDa protein [K03283]
- CD46 (101012656): membrane cofactor protein isoform X3 [K04007]
- 108582425: membrane cofactor protein [K04007]
- 116272447: membrane cofactor protein [K04007]
- 116273280: membrane cofactor protein [K04007]
- FOS (101021141): proto-oncogene c-Fos isoform X1 [K04379]
- IL1A (101023088): interleukin-1 alpha isoform X1 [K04383]
- FASLG (101000210): tumor necrosis factor ligand superfamily member 6 [K04389]
- CASP8 (101009470): caspase-8 isoform X1 [K04398; EC 3.4.22.61]
- CASP9 (101009907): caspase-9 isoform X1 [K04399; EC 3.4.22.62]
- TAB2 (100997900): TGF-beta-activated kinase 1 and MAP3K7-binding protein 2 isoform X1 [K04404]
- MAP3K7 (101013055): mitogen-activated protein kinase kinase kinase 7 isoform X1 [K04427; EC 2.7.11.25]
- MAPK10 (101005010): mitogen-activated protein kinase 10 isoform X3 [K04440; EC 2.7.11.24]
- MAPK8 (101019884): mitogen-activated protein kinase 8 isoform X1 [K04440; EC 2.7.11.24]
- MAPK9 (101022320): mitogen-activated protein kinase 9 isoform X1 [K04440; EC 2.7.11.24]
- JUN (101010894): transcription factor AP-1 [K04448]
- TP53 (101006608): cellular tumor antigen p53 [K04451]
- AKT2 (100381179): RAC-beta serine/threonine-protein kinase [K04456; EC 2.7.11.1]
- AKT3 (100997634): RAC-gamma serine/threonine-protein kinase isoform X1 [K04456; EC 2.7.11.1]
- AKT1 (101000402): RAC-alpha serine/threonine-protein kinase isoform X1 [K04456; EC 2.7.11.1]
- CHUK (100998877): inhibitor of nuclear factor kappa-B kinase subunit alpha isoform X1 [K04467; EC 2.7.11.10]
- CCND1 (101019923): G1/S-specific cyclin-D1 [K04503]
- IL1B (101023446): interleukin-1 beta [K04519]
- BCL2L1 (101019436): bcl-2-like protein 1 isoform X1 [K04570]
- STAT3 (100998929): signal transducer and activator of transcription 3 isoform X9 [K04692]
- IRF9 (101020807): interferon regulatory factor 9 isoform X1 [K04693]
- BID (101008656): BH3-interacting domain death agonist isoform X1 [K04726]
- MYD88 (101005327): myeloid differentiation primary response protein MyD88 isoform X1 [K04729]
- IRAK1 (101018336): interleukin-1 receptor-associated kinase 1 [K04730; EC 2.7.11.1]
- IRAK4 (101007351): interleukin-1 receptor-associated kinase 4 isoform X1 [K04733; EC 2.7.11.1]
- NFKBIA (101023751): NF-kappa-B inhibitor alpha [K04734]
- RELA (101017078): transcription factor p65 isoform X1 [K04735]
- IL2RA (101004576): interleukin-2 receptor subunit alpha isoform X3 [K05068]
- IL2RB (101014683): interleukin-2 receptor subunit beta isoform X4 [K05069]
- IL2RG (101008968): cytokine receptor common subunit gamma [K05070]
- IFNAR1 (100137245): interferon alpha/beta receptor 1 [K05130]
- IFNAR2 (100137545): interferon alpha/beta receptor 2 precursor [K05131]
- TLR7 (101020343): toll-like receptor 7 isoform X1 [K05404]
- IL6 (100381195): interleukin-6 precursor [K05405]
- IL12A (100126719): interleukin-12 subunit alpha precursor [K05406]
- TBK1 (100999858): serine/threonine-protein kinase TBK1 [K05410; EC 2.7.11.10]
- IRF3 (101013579): interferon regulatory factor 3 isoform X1 [K05411]
- 101016516: interferon alpha [K05414]
- 101017918: interferon alpha [K05414]
- 101018287: interferon alpha [K05414]
- 101018652: interferon alpha [K05414]
- 101019008: interferon alpha [K05414]
- 101019380: interferon alpha [K05414]
- 101021706: interferon alpha [K05414]
- 101023118: interferon alpha [K05414]
- 101023828: interferon alpha [K05414]
- 116270026: interferon alpha [K05414]
- IFNB1 (101024523): interferon beta [K05415]
- IL12B (100126717): interleukin-12 subunit beta precursor [K05425]
- IL2 (100126754): interleukin-2 precursor [K05429]
- MSN (101013599): moesin isoform X2 [K05763]
- CD3D (101017443): T-cell surface glycoprotein CD3 delta chain isoform X2 [K06450]
- CD3E (101017085): T-cell surface glycoprotein CD3 epsilon chain [K06451]
- CD3G (101017793): T-cell surface glycoprotein CD3 gamma chain isoform X1 [K06452]
- CD28 (100126740): T-cell-specific surface glycoprotein CD28 precursor [K06470]
- SLAMF1 (101023444): signaling lymphocytic activation molecule family member 1 [K06536]
- CDKN1B (101001461): cyclin-dependent kinase inhibitor 1B [K06624]
- CCNE1 (101000606): G1/S-specific cyclin-E1 isoform X1 [K06626]
- CCNE2 (101025307): G1/S-specific cyclin-E2 isoform X3 [K06626]
- IKBKB (101016447): inhibitor of nuclear factor kappa-B kinase subunit beta isoform X5 [K07209; EC 2.7.11.10]
- IKBKE (101001355): inhibitor of nuclear factor kappa-B kinase subunit epsilon isoform X2 [K07211; EC 2.7.11.10]
- RAB9A (101026206): Ras-related protein Rab-9A [K07899]
- RAB9B (101006422): Ras-related protein Rab-9B [K07900]
- 100997503: cytochrome c [K08738]
- 100997529: cytochrome c [K08738]
- 101008579: cytochrome c [K08738]
- 101014039: cytochrome c [K08738]
- 101014473: cytochrome c [K08738]
- 101019410: cytochrome c [K08738]
- 101020480: cytochrome c [K08738]
- 101021327: cytochrome c [K08738]
- 101021349: cytochrome c [K08738]
- 101025906: cytochrome c [K08738]
- 103878393: cytochrome c [K08738]
- 108582823: cytochrome c [K08738]
- IRF7 (101005316): interferon regulatory factor 7 isoform X5 [K09447]
- BBC3 (101021738): bcl-2-binding component 3 isoform X1 [K10132]
- RCHY1 (101017011): RING finger and CHY zinc finger domain-containing protein 1 isoform X1 [K10144; EC 2.3.2.27]
- TP73 (100998775): tumor protein p73 isoform X2 [K10148]
- CCND2 (101004371): G1/S-specific cyclin-D2 [K10151]
- CCND3 (100137215): G1/S-specific cyclin-D3 [K10152]
- TLR2 (103884712): toll-like receptor 2 [K10159]
- TLR4 (101009041): toll-like receptor 4 isoform X1 [K10160]
- TLR9 (101016003): toll-like receptor 9 isoform X3 [K10161]
- 101006392: T-cell receptor beta chain V region [K10785]
- 101015440: T-cell receptor beta chain V region [K10785]
- JAK1 (101002872): tyrosine-protein kinase JAK1 isoform X1 [K11217; EC 2.7.10.2]
- JAK3 (101014985): tyrosine-protein kinase JAK3 isoform X1 [K11218; EC 2.7.10.2]
- TYK2 (101020681): non-receptor tyrosine-protein kinase TYK2 isoform X1 [K11219; EC 2.7.10.2]
- STAT1 (101005886): signal transducer and activator of transcription 1-alpha/beta [K11220]
- STAT2 (101011342): LOW QUALITY PROTEIN: signal transducer and activator of transcription 2 [K11221]
- 100998364: signal transducer and activator of transcription 5A [K11223]
- STAT5B (101000002): signal transducer and activator of transcription 5B isoform X1 [K11224]
- TNFAIP3 (100998710): tumor necrosis factor alpha-induced protein 3 isoform X2 [K11859; EC 3.4.19.12]
- FCGR2B (101011136): low affinity immunoglobulin gamma Fc region receptor II-b isoform X3 [K12560]
- RIGI (100997060): probable ATP-dependent RNA helicase DDX58 isoform X2 [K12646; EC 5.6.2.6]
- IFIH1 (101024962): interferon-induced helicase C domain-containing protein 1 [K12647; EC 5.6.2.6]
- MAVS (101008300): mitochondrial antiviral-signaling protein [K12648]
- ADAR (101026850): double-stranded RNA-specific adenosine deaminase isoform X1 [K12968; EC 3.5.4.37]
- BAK1 (101000115): bcl-2 homologous antagonist/killer isoform X2 [K14021]
- OAS1 (101010277): LOW QUALITY PROTEIN: 2'-5'-oligoadenylate synthase 1 [K14216; EC 2.7.7.84]
- OAS2 (101010639): 2'-5'-oligoadenylate synthase 2 [K14216; EC 2.7.7.84]
- OAS3 (101015624): 2'-5'-oligoadenylate synthase 3 [K14216; EC 2.7.7.84]
- RACK1 (101004092): guanine nucleotide-binding protein subunit beta-2-like 1 protein [K14753]
- MX1 (101020760): interferon-induced GTP-binding protein Mx1 [K14754]
- MX2 (101021095): interferon-induced GTP-binding protein Mx2 isoform X1 [K14754]
- EIF2AK2 (101011480): interferon-induced, double-stranded RNA-activated protein kinase isoform X1 [K16195; EC 2.7.11.1]
- CBLB (101011142): E3 ubiquitin-protein ligase CBL-B isoform X1 [K22517; EC 2.3.2.27]
